D-ribose degradation in Nocardioides luteus

Class: Carbohydrate metabolism. Proteins placed by automatic annotation (unreviewed entries).

Sub-pathway: D-ribose 5-phosphate from beta-D-ribopyranose
Step 2 of 2: ribokinase (EC 2.7.1.15). Genes: rbsK (UG56_004415, A0A1J4N8V6)
  D-ribose + ATP = D-ribose 5-phosphate + ADP + H(+) [RHEA:13697]
